One carbon pool by folate in Lelliottia amnigena
Subsystem of Lelliottia_amnigena_S13_bc13_testmultiplegenomes (TheMEMOLab/SalmonMicrobialGenomeAtlas_SMGA), a genome-scale metabolic model of Lelliottia amnigena. It holds 8 reactions and 7 genes.
The model file names no subsystems; reactions are grouped by the subsystem or pathway that their identifiers have in BiGG, VMH, KEGG or MetaCyc, so a group may be only a fragment of its pathway.

reaction | equation | compartment | EC | gene rule | PMID
R_rxn00686: 5 6 7 8 tetrahydrofolate NADP plus oxidoreductase | NADP+ + 5,6,7,8-Tetrahydrofolate ⇌ H+ + NADPH + 7,8-Dihydrofolate | cytosol | 1.5.1.3 | Lelliottia_amnigena_S13_bc13__testmultiplegenomes.RAST.CDS.1738 or Lelliottia_amnigena_S13_bc13__testmultiplegenomes.RAST.CDS.3166 | -
R_rxn01602: dihydrofolate NADP plus oxidoreductase | NADP+ + 7,8-Dihydrofolate ⇌ H+ + NADPH + Folate | cytosol | 1.5.1.3 | Lelliottia_amnigena_S13_bc13__testmultiplegenomes.RAST.CDS.1738 or Lelliottia_amnigena_S13_bc13__testmultiplegenomes.RAST.CDS.3166 | -
R_rxn00910: 5 methyltetrahydrofolate NADP plus oxidoreductase | NADP+ + 5-Methyltetrahydrofolate ⇌ H+ + NADPH + 5,10-Methylenetetrahydrofolate | cytosol | 1.5.1.20 | Lelliottia_amnigena_S13_bc13__testmultiplegenomes.RAST.CDS.4013 | -
R_rxn00907: 5 10 methylenetetrahydrofolate NADP plus oxidoreductase | NADP+ + 5,10-Methylenetetrahydrofolate ⇌ NADPH + 5,10-Methenyltetrahydrofolate | cytosol | 1.5.1.5 | Lelliottia_amnigena_S13_bc13__testmultiplegenomes.RAST.CDS.2755 | -
R_rxn01211: 5 10 Methenyltetrahydrofolate 5 hydrolase decyclizing | H2O + 5,10-Methenyltetrahydrofolate ⇌ H+ + 10-Formyltetrahydrofolate | cytosol | 3.5.4.9 | Lelliottia_amnigena_S13_bc13__testmultiplegenomes.RAST.CDS.2755 | -
R_rxn01652: S Aminomethyldihydrolipoylprotein 6S tetrahydrofolate aminomethyltransferase ammonia forming | H2O + 5,10-Methenyltetrahydrofolate ⇌ H+ + 5-Formyltetrahydrofolate | cytosol | 2.1.2.10 | Lelliottia_amnigena_S13_bc13__testmultiplegenomes.RAST.CDS.54 | -
R_rxn01653: 5 Formyltetrahydrofolate cyclo ligase ADP forming | ATP + 5-Formyltetrahydrofolate → ADP + Phosphate + 5,10-Methenyltetrahydrofolate | cytosol | 6.3.3.2 | Lelliottia_amnigena_S13_bc13__testmultiplegenomes.RAST.CDS.4849 | -
R_rxn03005: R04326 | 2 H+ + 5,6,7,8-Tetrahydrofolate + N2-Formyl-N1-(5-phospho-D-ribosyl)glycinamide ⇌ H2O + 5,10-Methenyltetrahydrofolate + N1-(5-Phospho-D-ribosyl)glycinamide | cytosol | 2.1.2.2 | Lelliottia_amnigena_S13_bc13__testmultiplegenomes.RAST.CDS.105 | -